EMBL GEMs Leptospirillum ferriphilum ML 04: Pentose phosphate pathway
Organism: Leptospirillum ferriphilum ML 04
11 reactions and 9 genes.
The model file names no subsystems; reactions are grouped by the subsystem or pathway that their identifiers have in BiGG, VMH, KEGG or MetaCyc, so a group may be only a fragment of its pathway.

1. Sedoheptulose 1,7-bisphosphate D-glyceraldehyde-3-phosphate-lyase (FBA3), EC 4.1.2.13
   Sedoheptulose 1,7-bisphosphate <-> Dihydroxyacetone phosphate + D-Erythrose 4-phosphate  (cytosol)

2. Transaldolase (TALA), EC 2.2.1.2
   Glyceraldehyde 3-phosphate + Sedoheptulose 7-phosphate <-> D-Erythrose 4-phosphate + D-Fructose 6-phosphate  (cytosol)
   Genes: WP_014961342.1

3. Transketolase (TKT2), EC 2.2.1.1
   D-Erythrose 4-phosphate + D-Xylulose 5-phosphate <-> D-Fructose 6-phosphate + Glyceraldehyde 3-phosphate  (cytosol)
   Genes: WP_014961343.1

4. Transketolase (TKT1), EC 2.2.1.1
   Alpha-D-Ribose 5-phosphate + D-Xylulose 5-phosphate <-> Glyceraldehyde 3-phosphate + Sedoheptulose 7-phosphate  (cytosol)
   Genes: WP_014961343.1

5. Beta-D-Glucose-6-phosphate NADP+ 1-oxoreductase (G6PBDH), EC 1.1.1.49
   Nicotinamide adenine dinucleotide phosphate + Beta D glucose 6 phosphate -> 6-phospho-D-glucono-1,5-lactone + H+ + Nicotinamide adenine dinucleotide phosphate - reduced  (cytosol)
   Genes: WP_014961341.1

6. Glucose 6-phosphate dehydrogenase (G6PDH2r), EC 1.1.1.49
   D-Glucose 6-phosphate + Nicotinamide adenine dinucleotide phosphate <-> 6-phospho-D-glucono-1,5-lactone + H+ + Nicotinamide adenine dinucleotide phosphate - reduced  (cytosol)
   Genes: WP_014961341.1 or WP_014961820.1

7. 6-phosphogluconolactonase (PGL), EC 3.1.1.31
   6-phospho-D-glucono-1,5-lactone + H2O -> 6-Phospho-D-gluconate + H+  (cytosol)
   Genes: pgl

8. Phosphogluconate dehydrogenase (GND), EC 1.1.1.44
   6-Phospho-D-gluconate + Nicotinamide adenine dinucleotide phosphate -> CO2 + Nicotinamide adenine dinucleotide phosphate - reduced + D-Ribulose 5-phosphate  (cytosol)
   Genes: WP_014961821.1

9. Ribulose 5-phosphate 3-epimerase (RPE), EC 5.1.3.1
   D-Ribulose 5-phosphate <-> D-Xylulose 5-phosphate  (cytosol)
   Genes: WP_014962063.1

10. Ribose-5-phosphate isomerase (RPI), EC 5.3.1.6
   Alpha-D-Ribose 5-phosphate <-> D-Ribulose 5-phosphate  (cytosol)
   Genes: WP_014962028.1

11. Sedoheptulose-bisphosphatase (SBP), EC 3.1.3.37
   H2O + Sedoheptulose 1,7-bisphosphate -> Phosphate + Sedoheptulose 7-phosphate  (cytosol)
   Genes: WP_014961939.1